Pathway: Carbon fixation in photosynthetic organisms - Shewanella zhangzhouensis
KEGG pathway szh00710
Organism: Shewanella zhangzhouensis (Prokaryotes > Bacteria > other Gammaproteobacteria > Shewanella)
The steps and any description are KEGG's general ones. This genome's genes are matched to them by orthology.
Class: Metabolism > Energy metabolism

## CAM (Crassulacean acid metabolism), dark (module M00168, complete in this genome)
1. Phosphoenolpyruvate + CO2 => Oxaloacetate. Orthophosphate + Oxaloacetate <=> H2O + Phosphoenolpyruvate + CO2 (R00345, EC 4.1.1.31). Catalysed by phosphoenolpyruvate carboxylase: ppc (K0H63_01345).
2. Oxaloacetate => (S)-Malate. (S)-Malate + NAD+ <=> Oxaloacetate + NADH + H+ (R00342, EC 1.1.1.37). Catalysed by malate dehydrogenase: mdh (K0H63_03740).

## Reductive pentose phosphate cycle (Calvin cycle) (module M00165, partly present)
1. CO2 + D-Ribulose 1,5-bisphosphate => 3-Phospho-D-glycerate. Reaction R00024. No gene is listed for this step.
2. 3-Phospho-D-glycerate => 3-Phospho-D-glyceroyl phosphate. ATP + 3-Phospho-D-glycerate <=> ADP + 3-Phospho-D-glyceroyl phosphate (R01512, EC 2.7.2.3). Catalysed by phosphoglycerate kinase: K0H63_15230.
3. 3-Phospho-D-glyceroyl phosphate => D-Glyceraldehyde 3-phosphate. D-Glyceraldehyde 3-phosphate + Orthophosphate + NAD+ <=> 3-Phospho-D-glyceroyl phosphate + NADH + H+ (R01061, EC 1.2.1.12). Catalysed by glyceraldehyde 3-phosphate dehydrogenase (phosphorylating): K0H63_10090, gap (K0H63_10100).
4. D-Glyceraldehyde 3-phosphate <=> Glycerone phosphate (R01015, EC 5.3.1.1). Catalysed by triosephosphate isomerase (TIM): tpiA (K0H63_05200).
5. D-Glyceraldehyde 3-phosphate + Glycerone phosphate => D-Fructose 1,6-bisphosphate. D-Fructose 1,6-bisphosphate <=> Glycerone phosphate + D-Glyceraldehyde 3-phosphate (R01068, EC 4.1.2.13). Catalysed by fructose-bisphosphate aldolase, class II: fba (K0H63_15225).
6. D-Fructose 1,6-bisphosphate => D-Fructose 6-phosphate. D-Fructose 1,6-bisphosphate + H2O <=> D-Fructose 6-phosphate + Orthophosphate (R00762, EC 3.1.3.11). Catalysed by fructose-1,6-bisphosphatase I: K0H63_03380.
7. D-Fructose 6-phosphate + D-Glyceraldehyde 3-phosphate <=> D-Erythrose 4-phosphate + D-Xylulose 5-phosphate (R01067, EC 2.2.1.1). Catalysed by transketolase: tkt (K0H63_15240).
8. D-Erythrose 4-phosphate + Glycerone phosphate => Sedoheptulose 1,7-bisphosphate. Sedoheptulose 1,7-bisphosphate <=> Glycerone phosphate + D-Erythrose 4-phosphate (R01829, EC 4.1.2.13). Catalysed by fructose-bisphosphate aldolase, class II: fba.
9. From the product of step 7: D-Erythrose 4-phosphate + D-Fructose 6-phosphate => Sedoheptulose 7-phosphate + D-Glyceraldehyde 3-phosphate. Sedoheptulose 7-phosphate + D-Glyceraldehyde 3-phosphate <=> D-Erythrose 4-phosphate + D-Fructose 6-phosphate (R08575, EC 2.2.1.2). Catalysed by transaldolase: tal (K0H63_04965).
10. From the product of step 8: Sedoheptulose 1,7-bisphosphate => Sedoheptulose 7-phosphate. Reaction R01845. No gene is listed for this step.
11. Sedoheptulose 7-phosphate + D-Glyceraldehyde 3-phosphate <=> D-Ribose 5-phosphate + D-Xylulose 5-phosphate (R01641, EC 2.2.1.1). Catalysed by transketolase: tkt.
12. D-Ribose 5-phosphate <=> D-Ribulose 5-phosphate (R01056, EC 5.3.1.6). Catalysed by ribose 5-phosphate isomerase A: rpiA (K0H63_15125).
13. From the product of step 11: D-Xylulose 5-phosphate => D-Ribulose 5-phosphate. D-Ribulose 5-phosphate <=> D-Xylulose 5-phosphate (R01529, EC 5.1.3.1). Catalysed by ribulose-phosphate 3-epimerase: rpe (K0H63_18405).
14. D-Ribulose 5-phosphate => D-Ribulose 1,5-bisphosphate. ATP + D-Ribulose 5-phosphate <=> ADP + D-Ribulose 1,5-bisphosphate (R01523, EC 2.7.1.19). Catalysed by phosphoribulokinase: K0H63_16460.

## Further reactions
- Oxaloacetate => Phosphoenolpyruvate. ATP + Oxaloacetate <=> ADP + Phosphoenolpyruvate + CO2 (R00341, EC 4.1.1.49). Catalysed by phosphoenolpyruvate carboxykinase (ATP): K0H63_00800.
- (S)-Malate <=> Pyruvate + CO2. (S)-Malate + NADP+ <=> Pyruvate + CO2 + NADPH + H+ (R00216, EC 1.1.1.40). Catalysed by malate dehydrogenase (oxaloacetate-decarboxylating)(NADP+): K0H63_02390.

## Modules complete in this genome
- CAM (Crassulacean acid metabolism), dark (M00168)
